Regulon: Carubv10020674m.g targets
Species: Capsella rubella
Database: PlantRegMap
Method: promoter motif matches that lie in conserved elements or pass the FunTFBS conservation filter

Targets with a functional binding site (FunTFBS) (118):
Carubv10000064m.g, Carubv10000193m.g, Carubv10000388m.g, Carubv10001321m.g, Carubv10001475m.g, Carubv10001716m.g, Carubv10001903m.g, Carubv10002166m.g, Carubv10002272m.g, Carubv10002289m.g, Carubv10002303m.g, Carubv10002362m.g, Carubv10002418m.g, Carubv10002605m.g, Carubv10002965m.g, Carubv10003150m.g, Carubv10003254m.g, Carubv10003280m.g, Carubv10003651m.g, Carubv10004000m.g, Carubv10004035m.g, Carubv10004057m.g, Carubv10004105m.g, Carubv10004770m.g, Carubv10004921m.g,
Carubv10004977m.g, Carubv10005095m.g, Carubv10005147m.g, Carubv10005148m.g, Carubv10005383m.g, Carubv10005497m.g, Carubv10005669m.g, Carubv10005703m.g, Carubv10005904m.g, Carubv10006334m.g, Carubv10007925m.g, Carubv10008307m.g, Carubv10008359m.g, Carubv10008363m.g, Carubv10008479m.g, Carubv10008666m.g, Carubv10008700m.g, Carubv10008734m.g, Carubv10009131m.g, Carubv10009282m.g, Carubv10009315m.g, Carubv10009385m.g, Carubv10009517m.g, Carubv10009579m.g, Carubv10009734m.g,
Carubv10009744m.g, Carubv10009816m.g, Carubv10009901m.g, Carubv10011110m.g, Carubv10011251m.g, Carubv10011574m.g, Carubv10011824m.g, Carubv10011968m.g, Carubv10012498m.g, Carubv10012900m.g, Carubv10013024m.g, Carubv10013210m.g, Carubv10013219m.g, Carubv10013344m.g, Carubv10013584m.g, Carubv10013754m.g, Carubv10013956m.g, Carubv10014066m.g, Carubv10014342m.g, Carubv10014368m.g, Carubv10014487m.g, Carubv10014564m.g, Carubv10014795m.g, Carubv10014808m.g, Carubv10014873m.g,
Carubv10015059m.g, Carubv10015168m.g, Carubv10015895m.g, Carubv10015905m.g, Carubv10015962m.g, Carubv10017616m.g, Carubv10017793m.g, Carubv10017888m.g, Carubv10018356m.g, Carubv10019017m.g, Carubv10019247m.g, Carubv10019281m.g, Carubv10019461m.g, Carubv10019935m.g, Carubv10020210m.g, Carubv10020441m.g, Carubv10020511m.g, Carubv10020679m.g, Carubv10020701m.g, Carubv10020786m.g, Carubv10021074m.g, Carubv10021563m.g, Carubv10021579m.g, Carubv10021700m.g, Carubv10022021m.g,
Carubv10022049m.g, Carubv10022214m.g, Carubv10022650m.g, Carubv10023051m.g, Carubv10023227m.g, Carubv10023659m.g, Carubv10023683m.g, Carubv10023892m.g, Carubv10023934m.g, Carubv10024188m.g, Carubv10024739m.g, Carubv10024833m.g, Carubv10025521m.g, Carubv10025749m.g, Carubv10026452m.g, Carubv10026684m.g, Carubv10026839m.g, Carubv10026940m.g

Targets with a motif in a conserved element (239):
Carubv10010689m.g, Carubv10025785m.g, Carubv10003148m.g, Carubv10023125m.g, Carubv10027553m.g, Carubv10023068m.g, Carubv10001899m.g, Carubv10015045m.g, Carubv10022115m.g, Carubv10019848m.g, Carubv10015513m.g, Carubv10027125m.g, Carubv10024323m.g, Carubv10008630m.g, Carubv10011119m.g, Carubv10015848m.g, Carubv10009395m.g, Carubv10004739m.g, Carubv10013806m.g, Carubv10004397m.g, Carubv10014856m.g, Carubv10012441m.g, Carubv10009485m.g, Carubv10001165m.g, Carubv10021643m.g,
Carubv10016634m.g, Carubv10022499m.g, Carubv10023453m.g, Carubv10009117m.g, Carubv10021734m.g, Carubv10019042m.g, Carubv10026221m.g, Carubv10003138m.g, Carubv10027646m.g, Carubv10024801m.g, Carubv10020432m.g, Carubv10023669m.g, Carubv10009617m.g, Carubv10024191m.g, Carubv10000847m.g, Carubv10003509m.g, Carubv10020807m.g, Carubv10005083m.g, Carubv10021035m.g, Carubv10017894m.g, Carubv10006353m.g, Carubv10016719m.g, Carubv10004588m.g, Carubv10016564m.g, Carubv10015407m.g,
Carubv10009028m.g, Carubv10005985m.g, Carubv10027042m.g, Carubv10017114m.g, Carubv10009292m.g, Carubv10003391m.g, Carubv10018583m.g, Carubv10005838m.g, Carubv10007007m.g, Carubv10016338m.g, Carubv10020097m.g, Carubv10012891m.g, Carubv10027437m.g, Carubv10005287m.g, Carubv10008714m.g, Carubv10005058m.g, Carubv10008229m.g, Carubv10009757m.g, Carubv10028592m.g, Carubv10015018m.g, Carubv10023273m.g, Carubv10016805m.g, Carubv10002258m.g, Carubv10015865m.g, Carubv10027108m.g,
Carubv10002864m.g, Carubv10025358m.g, Carubv10023027m.g, Carubv10001137m.g, Carubv10023986m.g, Carubv10026515m.g, Carubv10013073m.g, Carubv10009536m.g, Carubv10021800m.g, Carubv10022686m.g, Carubv10026806m.g, Carubv10015734m.g, Carubv10020658m.g, Carubv10000983m.g, Carubv10024162m.g, Carubv10016763m.g, Carubv10006420m.g, Carubv10002090m.g, Carubv10008678m.g, Carubv10006092m.g, Carubv10018381m.g, Carubv10004084m.g, Carubv10026825m.g, Carubv10026747m.g, Carubv10012831m.g,
Carubv10027124m.g, Carubv10013443m.g, Carubv10025118m.g, Carubv10020710m.g, Carubv10005722m.g, Carubv10023557m.g, Carubv10000279m.g, Carubv10001087m.g, Carubv10019915m.g, Carubv10014581m.g, Carubv10021695m.g, Carubv10017178m.g, Carubv10009321m.g, Carubv10023987m.g, Carubv10025139m.g, Carubv10004481m.g, Carubv10027178m.g, Carubv10026364m.g, Carubv10022774m.g, Carubv10005089m.g, Carubv10008487m.g, Carubv10011424m.g, Carubv10027185m.g, Carubv10014121m.g, Carubv10027319m.g,
Carubv10020956m.g, Carubv10020464m.g, Carubv10018204m.g, Carubv10019496m.g, Carubv10022293m.g, Carubv10007825m.g, Carubv10023340m.g, Carubv10013261m.g, Carubv10003357m.g, Carubv10010180m.g, Carubv10027128m.g, Carubv10027953m.g, Carubv10004808m.g, Carubv10008082m.g, Carubv10020120m.g, Carubv10018719m.g, Carubv10011167m.g, Carubv10014076m.g, Carubv10012992m.g, Carubv10023047m.g, Carubv10018095m.g, Carubv10016192m.g, Carubv10000899m.g, Carubv10005504m.g, Carubv10010130m.g,
Carubv10016419m.g, Carubv10011602m.g, Carubv10026627m.g, Carubv10004230m.g, Carubv10016274m.g, Carubv10022320m.g, Carubv10020963m.g, Carubv10025703m.g, Carubv10008160m.g, Carubv10013171m.g, Carubv10013735m.g, Carubv10023363m.g, Carubv10011695m.g, Carubv10018682m.g, Carubv10023206m.g, Carubv10009458m.g, Carubv10006765m.g, Carubv10019533m.g, Carubv10027477m.g, Carubv10015518m.g, Carubv10025110m.g, Carubv10023985m.g, Carubv10008627m.g, Carubv10011417m.g, Carubv10018761m.g,
Carubv10020300m.g, Carubv10007168m.g, Carubv10017371m.g, Carubv10002025m.g, Carubv10026953m.g, Carubv10020820m.g, Carubv10011970m.g, Carubv10028000m.g, Carubv10012837m.g, Carubv10026327m.g, Carubv10016837m.g, Carubv10013721m.g, Carubv10011740m.g, Carubv10011374m.g, Carubv10011223m.g, Carubv10014843m.g, Carubv10027495m.g, Carubv10020687m.g, Carubv10001684m.g, Carubv10002070m.g, Carubv10022685m.g, Carubv10010712m.g, Carubv10027096m.g, Carubv10014344m.g, Carubv10008786m.g,
Carubv10005257m.g, Carubv10015790m.g, Carubv10017542m.g, Carubv10022187m.g, Carubv10022743m.g, Carubv10018512m.g, Carubv10021045m.g, Carubv10015336m.g, Carubv10013259m.g, Carubv10016642m.g, Carubv10008738m.g, Carubv10021786m.g, Carubv10028560m.g, Carubv10012387m.g, Carubv10022424m.g, Carubv10011585m.g, Carubv10015456m.g, Carubv10019736m.g, Carubv10001355m.g, Carubv10000337m.g, Carubv10001854m.g, Carubv10000736m.g, Carubv10005923m.g, Carubv10014145m.g, Carubv10020657m.g,
Carubv10022317m.g, Carubv10022663m.g, Carubv10003262m.g, Carubv10008177m.g, Carubv10023145m.g, Carubv10017955m.g, Carubv10017720m.g, Carubv10016608m.g, Carubv10006702m.g, Carubv10023020m.g, Carubv10009737m.g, Carubv10003045m.g, Carubv10009738m.g, Carubv10009911m.g
